# RNA biosynthesis > DNA-dependent RNA polymerase (Pol) complexes > Pol II catalytic components > subunit 1

Organism: Selaginella moellendorffii
Source: MapMan bin assignment (PLAZA 5.0)

Genes assigned to this bin (1):
- SMO203G0153

Identifier: 15.1.2.1
Parent bin: RNA biosynthesis > DNA-dependent RNA polymerase (Pol) complexes > Pol II catalytic components
